One subsystem of EMBL GEMs Variovorax soli NBRC 106424, a genome-scale metabolic model of Variovorax soli NBRC 106424: 188 reactions and 30 genes (part 1 of 2).
The model file names no subsystems; reactions are grouped by the subsystem or pathway that their identifiers have in BiGG, VMH, KEGG or MetaCyc, so a group may be only a fragment of its pathway.

- Dodecanoyl-ACP (n-C12:0ACP) + H+ + Phosphate -> Acyl carrier protein + Dodecanoly-phosphate (n-C12:0) in the cytosol. Acyl-(acyl carrier protein):phosphate acyltransferase (C12:0), encoded by WP_007830471.1 and WP_084241905.1.
- Dodecanoly-phosphate (n-C12:0) + Glycerol 3-phosphate -> 1-dodecanoyl-sn-glycerol 3-phosphate + H+ + Phosphate in the cytosol. Acyl-phosphate:glycerol-3-phosphate acyltransferase (C12:0), encoded by WP_068643884.1.
- 1-dodecanoyl-sn-glycerol 3-phosphate + Dodecanoyl-ACP (n-C12:0ACP) -> Acyl carrier protein + 1,2-didodecanoyl-sn-glycerol 3-phosphate in the cytosol. 1-tetradecanoyl-sn-glycerol 3-phosphate O-acyltransferase (n-C12:0) (EC 2.3.1.51), encoded by WP_068644694.1.
- CTP + H+ + 1,2-didodecanoyl-sn-glycerol 3-phosphate -> CDP-1,2-didodecanoylglycerol + Diphosphate in the cytosol. CDP-diacylglycerol synthetase (n-C12:0) (EC 2.7.7.41), encoded by WP_068640799.1 or WP_068643608.1.
- CDP-1,2-didodecanoylglycerol + Glycerol 3-phosphate -> CMP + H+ + Phosphatidylglycerophosphate (didodecanoyl, n-C12:0) in the cytosol. Phosphatidylglycerol synthase (n-C12:0) (EC 2.7.8.5), encoded by WP_068642420.1 or WP_068644296.1.
- H2O + Phosphatidylglycerophosphate (didodecanoyl, n-C12:0) -> Phosphatidylglycerol (didodecanoyl, n-C12:0) + Phosphate in the cytosol. Phosphatidylglycerol phosphate phosphatase (n-C14:0) (EC 3.1.3.27), encoded by WP_068643269.1.
- CDP-1,2-didodecanoylglycerol + L-Serine -> CMP + H+ + Phosphatidylserine (didodecanoyl, n-C12:0) in the cytosol. Phosphatidylserine syntase (n-C12:0) (EC 2.7.8.8), encoded by WP_068639839.1.
- H+ + Phosphatidylserine (didodecanoyl, n-C12:0) -> CO2 + Phosphatidylethanolamine (didodecanoyl, n-C12:0) in the cytosol. Phosphatidylserine decarboxylase (n-C12:0) (EC 4.1.1.65), encoded by WP_068643589.1 or WP_084242016.1.
- H2O + 1,2-didodecanoyl-sn-glycerol 3-phosphate -> 1,2-Diacyl-sn-glycerol (didodecanoyl, n-C12:0) + Phosphate in the cytosol. Phosphatidate phosphatase (n-C12:0), no gene assigned.
- 1,2-Diacyl-sn-glycerol (didodecanoyl, n-C12:0) + ATP -> ADP + H+ + 1,2-didodecanoyl-sn-glycerol 3-phosphate in the cytosol. Diacylglycerol kinase (n-C12:0), encoded by WP_068639845.1.
- Dodecanoly-phosphate (n-C12:0) + H2O -> Dodecanoate (n-C12:0) + 2 H+ + Phosphate in the cytosol. Acylphosphatase (C12:0), encoded by WP_084241716.1.
- 2-Acyl-sn-glycero-3-phosphoethanolamine (n-C12:0) + ATP + Dodecanoate (n-C12:0) -> AMP + Phosphatidylethanolamine (didodecanoyl, n-C12:0) + Diphosphate in the cytosol. 2-acyl-glycerophospho-ethanolamine acyltransferase (n-C12:0), encoded by WP_068640354.1 or WP_068641742.1.
- 2-Acyl-sn-glycero-3-phosphoglycerol (n-C12:0) + ATP + Dodecanoate (n-C12:0) -> AMP + Phosphatidylglycerol (didodecanoyl, n-C12:0) + Diphosphate in the cytosol. 2-acyl-glycerophospho-glycerol acyltransferase (n-C12:0), encoded by WP_068640354.1 or WP_068641742.1.
- H+ + Myristoyl-ACP (n-C14:0ACP) + Phosphate -> Acyl carrier protein + Tetradecanoyl-phosphate (n-C14:0) in the cytosol. Acyl-(acyl carrier protein):phosphate acyltransferase (C14:0), encoded by WP_007830471.1 and WP_084241905.1.
- Glycerol 3-phosphate + Tetradecanoyl-phosphate (n-C14:0) -> 1-tetradecanoyl-sn-glycerol 3-phosphate + H+ + Phosphate in the cytosol. Acyl-phosphate:glycerol-3-phosphate acyltransferase (C14:0), encoded by WP_068643884.1.
- 1-tetradecanoyl-sn-glycerol 3-phosphate + Myristoyl-ACP (n-C14:0ACP) -> Acyl carrier protein + 1,2-ditetradecanoyl-sn-glycerol 3-phosphate in the cytosol. 1-tetradecanoyl-sn-glycerol 3-phosphate O-acyltransferase (n-C14:0) (EC 2.3.1.51), encoded by WP_068644694.1.
- CTP + H+ + 1,2-ditetradecanoyl-sn-glycerol 3-phosphate -> CDP-1,2-ditetradecanoylglycerol + Diphosphate in the cytosol. CDP-diacylglycerol synthetase (n-C14:0) (EC 2.7.7.41), encoded by WP_068640799.1.
- CDP-1,2-ditetradecanoylglycerol + Glycerol 3-phosphate -> CMP + H+ + Phosphatidylglycerophosphate (ditetradecanoyl, n-C14:0) in the cytosol. Phosphatidylglycerol synthase (n-C14:0), encoded by WP_068642420.1 or WP_068644296.1.
- H2O + Phosphatidylglycerophosphate (ditetradecanoyl, n-C14:0) -> Phosphatidylglycerol (ditetradecanoyl, n-C14:0) + Phosphate in the cytosol. Phosphatidylglycerol phosphate phosphatase (n-C14:0), encoded by WP_068643269.1.
- CDP-1,2-ditetradecanoylglycerol + L-Serine -> CMP + H+ + Phosphatidylserine (ditetradecanoyl, n-C14:0) in the cytosol. Phosphatidylserine syntase (n-C14:0), encoded by WP_068639839.1.
- H+ + Phosphatidylserine (ditetradecanoyl, n-C14:0) -> CO2 + Phosphatidylethanolamine (ditetradecanoyl, n-C14:0) in the cytosol. Phosphatidylserine decarboxylase (n-C14:0), encoded by WP_068643589.1.
- H2O + 1,2-ditetradecanoyl-sn-glycerol 3-phosphate -> 1,2-Diacyl-sn-glycerol (ditetradecanoyl, n-C14:0) + Phosphate in the cytosol. Phosphatidate phosphatase (n-C14:0), no gene assigned.
- 1,2-Diacyl-sn-glycerol (ditetradecanoyl, n-C14:0) + ATP -> ADP + H+ + 1,2-ditetradecanoyl-sn-glycerol 3-phosphate in the cytosol. Diacylglycerol kinase (n-C14:0), encoded by WP_068639845.1.
- H2O + Tetradecanoyl-phosphate (n-C14:0) -> 2 H+ + Phosphate + Tetradecanoate (n-C14:0) in the cytosol. Acylphosphatase (C14:0), encoded by WP_084241716.1.
- 2-Acyl-sn-glycero-3-phosphoethanolamine (n-C14:0) + ATP + Tetradecanoate (n-C14:0) -> AMP + Phosphatidylethanolamine (ditetradecanoyl, n-C14:0) + Diphosphate in the cytosol. 2-acyl-glycerophospho-ethanolamine acyltransferase (n-C14:0), encoded by WP_068640354.1 or WP_068641742.1.
- 2-Acyl-sn-glycero-3-phosphoglycerol (n-C14:0) + ATP + Tetradecanoate (n-C14:0) -> AMP + Phosphatidylglycerol (ditetradecanoyl, n-C14:0) + Diphosphate in the cytosol. 2-acyl-glycerophospho-glycerol acyltransferase (n-C14:0), encoded by WP_068640354.1 or WP_068641742.1.
- H+ + Phosphate + Cis-tetradec-7-enoyl-[acyl-carrier protein] (n-C14:1) -> Acyl carrier protein + Tetradecanoyl-phosphate (n-C14:1) in the cytosol. Acyl-(acyl carrier protein):phosphate acyltransferase (C14:1), encoded by WP_007830471.1 and WP_084241905.1.
- Glycerol 3-phosphate + Tetradecanoyl-phosphate (n-C14:1) -> 1-tetradec-7-enoyl-sn-glycerol 3-phosphate + H+ + Phosphate in the cytosol. Acyl-phosphate:glycerol-3-phosphate acyltransferase (C14:1), encoded by WP_068643884.1.
- 1-tetradec-7-enoyl-sn-glycerol 3-phosphate + Cis-tetradec-7-enoyl-[acyl-carrier protein] (n-C14:1) -> Acyl carrier protein + 1,2-ditetradec-7-enoyl-sn-glycerol 3-phosphate in the cytosol. 1-tetradec-7-enoyl-sn-glycerol 3-phosphate O-acyltransferase (n-C14:1) (EC 2.3.1.51), encoded by WP_068644694.1.
- CTP + H+ + 1,2-ditetradec-7-enoyl-sn-glycerol 3-phosphate -> CDP-1,2-ditetradec-7-enoylglycerol + Diphosphate in the cytosol. CDP-diacylglycerol synthetase (n-C14:1) (EC 2.7.7.41), encoded by WP_068640799.1.
- CDP-1,2-ditetradec-7-enoylglycerol + Glycerol 3-phosphate -> CMP + H+ + Phosphatidylglycerophosphate (ditetradec-7-enoyl, n-C14:1) in the cytosol. Phosphatidylglycerol synthase (n-C14:1), encoded by WP_068642420.1 or WP_068644296.1.
- H2O + Phosphatidylglycerophosphate (ditetradec-7-enoyl, n-C14:1) -> Phosphatidylglycerol (ditetradec-7-enoyl, n-C14:1) + Phosphate in the cytosol. Phosphatidylglycerol phosphate phosphatase (n-C14:1), encoded by WP_068643269.1.
- CDP-1,2-ditetradec-7-enoylglycerol + L-Serine -> CMP + H+ + Phosphatidylserine (ditetradec-7-enoyl, n-C14:1) in the cytosol. Phosphatidylserine syntase (n-C14:1), encoded by WP_068639839.1.
- H+ + Phosphatidylserine (ditetradec-7-enoyl, n-C14:1) -> CO2 + Phosphatidylethanolamine (ditetradec-7-enoyl, n-C14:1) in the cytosol. Phosphatidylserine decarboxylase (n-C14:1), encoded by WP_068643589.1.
- H2O + 1,2-ditetradec-7-enoyl-sn-glycerol 3-phosphate -> 1,2-Diacyl-sn-glycerol (ditetradec-7-enoyl, n-C14:1) + Phosphate in the cytosol. Phosphatidate phosphatase (n-C14:1), no gene assigned.
- 1,2-Diacyl-sn-glycerol (ditetradec-7-enoyl, n-C14:1) + ATP -> ADP + H+ + 1,2-ditetradec-7-enoyl-sn-glycerol 3-phosphate in the cytosol. Diacylglycerol kinase (n-C14:1), encoded by WP_068639845.1.
- H2O + Tetradecanoyl-phosphate (n-C14:1) -> 2 H+ + Phosphate + Tetradecenoate (n-C14:1) in the cytosol. Acylphosphatase (C14:1), encoded by WP_084241716.1.
- 2-Acyl-sn-glycero-3-phosphoethanolamine (n-C14:1) + ATP + Tetradecenoate (n-C14:1) -> AMP + Phosphatidylethanolamine (ditetradec-7-enoyl, n-C14:1) + Diphosphate in the cytosol. 2-acyl-glycerophospho-ethanolamine acyltransferase (n-C14:1), encoded by WP_068640354.1 or WP_068641742.1.
- 2-Acyl-sn-glycero-3-phosphoglycerol (n-C14:1) + ATP + Tetradecenoate (n-C14:1) -> AMP + Phosphatidylglycerol (ditetradec-7-enoyl, n-C14:1) + Diphosphate in the cytosol. 2-acyl-glycerophospho-glycerol acyltransferase (n-C14:1), encoded by WP_068640354.1 or WP_068641742.1.
- H+ + Palmitoyl-ACP (n-C16:0ACP) + Phosphate -> Acyl carrier protein + Hexadecanoyl-phosphate (n-C16:0) in the cytosol. Acyl-(acyl carrier protein):phosphate acyltransferase (C16:0), encoded by WP_007830471.1 and WP_084241905.1.
- Glycerol 3-phosphate + Hexadecanoyl-phosphate (n-C16:0) -> 1-hexadecanoyl-sn-glycerol 3-phosphate + H+ + Phosphate in the cytosol. Acyl-phosphate:glycerol-3-phosphate acyltransferase (C16:0), encoded by WP_068643884.1.
- 1-hexadecanoyl-sn-glycerol 3-phosphate + Palmitoyl-ACP (n-C16:0ACP) -> Acyl carrier protein + 1,2-dihexadecanoyl-sn-glycerol 3-phosphate in the cytosol. 1-hexadecanoyl-sn-glycerol 3-phosphate O-acyltransferase (n-C16:0) (EC 2.3.1.51), encoded by WP_068642380.1 or WP_068644694.1.
- CTP + H+ + 1,2-dihexadecanoyl-sn-glycerol 3-phosphate -> CDP-1,2-dihexadecanoylglycerol + Diphosphate in the cytosol. CDP-diacylglycerol synthetase (n-C16:0) (EC 2.7.7.41), encoded by WP_068640799.1 or WP_068643608.1.
- CDP-1,2-dihexadecanoylglycerol + Glycerol 3-phosphate -> CMP + H+ + Phosphatidylglycerophosphate (dihexadecanoyl, n-C16:0) in the cytosol. Phosphatidylglycerol synthase (n-C16:0) (EC 2.7.8.5), encoded by WP_068642420.1 or WP_068644296.1.
- H2O + Phosphatidylglycerophosphate (dihexadecanoyl, n-C16:0) -> Phosphatidylglycerol (dihexadecanoyl, n-C16:0) + Phosphate in the cytosol. Phosphatidylglycerol phosphate phosphatase (n-C16:0) (EC 3.1.3.27), encoded by WP_068643269.1.
- CDP-1,2-dihexadecanoylglycerol + L-Serine -> CMP + H+ + Phosphatidylserine (dihexadecanoyl, n-C16:0) in the cytosol. Phosphatidylserine syntase (n-C16:0) (EC 2.7.8.8), encoded by WP_068639839.1.
- H+ + Phosphatidylserine (dihexadecanoyl, n-C16:0) -> CO2 + Phosphatidylethanolamine (dihexadecanoyl, n-C16:0) in the cytosol. Phosphatidylserine decarboxylase (n-C16:0) (EC 4.1.1.65), encoded by WP_068643589.1 or WP_084242016.1.
- H2O + 1,2-dihexadecanoyl-sn-glycerol 3-phosphate -> 1,2-Diacyl-sn-glycerol (dihexadecanoyl, n-C16:0) + Phosphate in the cytosol. Phosphatidate phosphatase (n-C16:0) (EC 3.1.3.4), encoded by WP_068643747.1.
- 1,2-Diacyl-sn-glycerol (dihexadecanoyl, n-C16:0) + ATP -> ADP + H+ + 1,2-dihexadecanoyl-sn-glycerol 3-phosphate in the cytosol. Diacylglycerol kinase (n-C16:0) (EC 2.7.1.107), encoded by WP_068639845.1.
- H2O + Hexadecanoyl-phosphate (n-C16:0) -> 2 H+ + Hexadecanoate (n-C16:0) + Phosphate in the cytosol. Acylphosphatase (C16:0), encoded by WP_084241716.1.
- 2-Acyl-sn-glycero-3-phosphoethanolamine (n-C16:0) + ATP + Hexadecanoate (n-C16:0) -> AMP + Phosphatidylethanolamine (dihexadecanoyl, n-C16:0) + Diphosphate in the cytosol. 2-acyl-glycerophospho-ethanolamine acyltransferase (n-C16:0) (EC 2.3.1.40), encoded by WP_068640354.1 or WP_068641742.1.
- 2-Acyl-sn-glycero-3-phosphoglycerol (n-C16:0) + ATP + Hexadecanoate (n-C16:0) -> AMP + Phosphatidylglycerol (dihexadecanoyl, n-C16:0) + Diphosphate in the cytosol. 2-acyl-glycerophospho-glycerol acyltransferase (n-C16:0), encoded by WP_068640354.1 or WP_068641742.1.
- H+ + Cis-hexadec-9-enoyl-[acyl-carrier protein] (n-C16:1) + Phosphate -> Acyl carrier protein + Hexadecanoyl-phosphate (n-C16:1) in the cytosol. Acyl-(acyl carrier protein):phosphate acyltransferase (C16:1), encoded by WP_007830471.1 and WP_084241905.1.
- Glycerol 3-phosphate + Hexadecanoyl-phosphate (n-C16:1) -> 1-hexadec-9-enoyl-sn-glycerol 3-phosphate + H+ + Phosphate in the cytosol. Acyl-phosphate:glycerol-3-phosphate acyltransferase (C16:1), encoded by WP_068643884.1.
- 1-hexadec-9-enoyl-sn-glycerol 3-phosphate + Cis-hexadec-9-enoyl-[acyl-carrier protein] (n-C16:1) -> Acyl carrier protein + 1,2-dihexadec-9-enoyl-sn-glycerol 3-phosphate in the cytosol. 1-hexadec-7-enoyl-sn-glycerol 3-phosphate O-acyltransferase (n-C16:1) (EC 2.3.1.51), encoded by WP_068644694.1.
- CTP + H+ + 1,2-dihexadec-9-enoyl-sn-glycerol 3-phosphate -> CDP-1,2-dihexadec-9-enoylglycerol + Diphosphate in the cytosol. CDP-diacylglycerol synthetase (n-C16:1) (EC 2.7.7.41), encoded by WP_068640799.1 or WP_068643608.1.
- CDP-1,2-dihexadec-9-enoylglycerol + Glycerol 3-phosphate -> CMP + H+ + Phosphatidylglycerophosphate (dihexadec-9-enoyl, n-C16:1) in the cytosol. Phosphatidylglycerol synthase (n-C16:1) (EC 2.7.8.5), encoded by WP_068642420.1 or WP_068644296.1.
- H2O + Phosphatidylglycerophosphate (dihexadec-9-enoyl, n-C16:1) -> Phosphatidylglycerol (dihexadec-9-enoyl, n-C16:1) + Phosphate in the cytosol. Phosphatidylglycerol phosphate phosphatase (n-C16:1) (EC 3.1.3.27), encoded by WP_068643269.1.
- CDP-1,2-dihexadec-9-enoylglycerol + L-Serine -> CMP + H+ + Phosphatidylserine (dihexadec-9-enoyl, n-C16:1) in the cytosol. Phosphatidylserine syntase (n-C16:1) (EC 2.7.8.8), encoded by WP_068639839.1.
- H+ + Phosphatidylserine (dihexadec-9-enoyl, n-C16:1) -> CO2 + Phosphatidylethanolamine (dihexadec-9enoyl, n-C16:1) in the cytosol. Phosphatidylserine decarboxylase (n-C16:1) (EC 4.1.1.65), encoded by WP_068643589.1 or WP_084242016.1.
- H2O + Hexadecanoyl-phosphate (n-C16:1) -> 2 H+ + Hexadecenoate (n-C16:1) + Phosphate in the cytosol. Acylphosphatase (C16:1), encoded by WP_084241716.1.
- 2-Acyl-sn-glycero-3-phosphoethanolamine (n-C16:1) + ATP + Hexadecenoate (n-C16:1) -> AMP + Phosphatidylethanolamine (dihexadec-9enoyl, n-C16:1) + Diphosphate in the cytosol. 2-acyl-glycerophospho-ethanolamine acyltransferase (n-C16:1), encoded by WP_068640354.1 or WP_068641742.1.
- 2-Acyl-sn-glycero-3-phosphoglycerol (n-C16:1) + ATP + Hexadecenoate (n-C16:1) -> AMP + Phosphatidylglycerol (dihexadec-9-enoyl, n-C16:1) + Diphosphate in the cytosol. 2-acyl-glycerophospho-glycerol acyltransferase (n-C16:1), encoded by WP_068640354.1 or WP_068641742.1.
- H+ + Octadecanoyl-ACP (n-C18:0ACP) + Phosphate -> Acyl carrier protein + Octadecanoyl-phosphate (n-C18:0) in the cytosol. Acyl-(acyl carrier protein):phosphate acyltransferase (C18:0), encoded by WP_007830471.1 and WP_084241905.1.
- Glycerol 3-phosphate + Octadecanoyl-phosphate (n-C18:0) -> 1-octadecanoyl-sn-glycerol 3-phosphate + H+ + Phosphate in the cytosol. Acyl-phosphate:glycerol-3-phosphate acyltransferase (C18:0), encoded by WP_068643884.1.
- 1-octadecanoyl-sn-glycerol 3-phosphate + Octadecanoyl-ACP (n-C18:0ACP) -> Acyl carrier protein + 1,2-dioctadecanoyl-sn-glycerol 3-phosphate in the cytosol. 1-octadecanoyl-sn-glycerol 3-phosphate O-acyltransferase (n-C18:0) (EC 2.3.1.51), encoded by WP_068644694.1.
- CTP + H+ + 1,2-dioctadecanoyl-sn-glycerol 3-phosphate -> CDP-1,2-dioctadecanoylglycerol + Diphosphate in the cytosol. CDP-diacylglycerol synthetase (n-C18:0) (EC 2.7.7.41), encoded by WP_068640799.1 or WP_068643608.1.
- CDP-1,2-dioctadecanoylglycerol + Glycerol 3-phosphate -> CMP + H+ + Phosphatidylglycerophosphate (dioctadecanoyl, n-C18:0) in the cytosol. Phosphatidylglycerol synthase (n-C18:0) (EC 2.7.8.5), encoded by WP_068642420.1 or WP_068644296.1.
- H2O + Phosphatidylglycerophosphate (dioctadecanoyl, n-C18:0) -> Phosphatidylglycerol (dioctadecanoyl, n-C18:0) + Phosphate in the cytosol. Phosphatidylglycerol phosphate phosphatase (n-C18:0) (EC 3.1.3.27), encoded by WP_068643269.1.
- CDP-1,2-dioctadecanoylglycerol + L-Serine -> CMP + H+ + Phosphatidylserine (dioctadecanoyl, n-C18:0) in the cytosol. Phosphatidylserine syntase (n-C18:0) (EC 2.7.8.8), encoded by WP_068639839.1.
- H+ + Phosphatidylserine (dioctadecanoyl, n-C18:0) -> CO2 + Phosphatidylethanolamine (dioctadecanoyl, n-C18:0) in the cytosol. Phosphatidylserine decarboxylase (n-C18:0) (EC 4.1.1.65), encoded by WP_068643589.1 or WP_084242016.1.
- H2O + 1,2-dioctadecanoyl-sn-glycerol 3-phosphate -> 1,2-Diacyl-sn-glycerol (dioctadecanoyl, n-C18:0) + Phosphate in the cytosol. Phosphatidate phosphatase (n-C18:0), no gene assigned.
- 1,2-Diacyl-sn-glycerol (dioctadecanoyl, n-C18:0) + ATP -> ADP + H+ + 1,2-dioctadecanoyl-sn-glycerol 3-phosphate in the cytosol. Diacylglycerol kinase (n-C18:0), encoded by WP_068639845.1.
- H2O + Octadecanoyl-phosphate (n-C18:0) -> 2 H+ + Octadecanoate (n-C18:0) + Phosphate in the cytosol. Acylphosphatase (C18:0), encoded by WP_084241716.1.
- 2-Acyl-sn-glycero-3-phosphoethanolamine (n-C18:0) + ATP + Octadecanoate (n-C18:0) -> AMP + Phosphatidylethanolamine (dioctadecanoyl, n-C18:0) + Diphosphate in the cytosol. 2-acyl-glycerophospho-ethanolamine acyltransferase (n-C18:0) (EC 2.3.1.40), encoded by WP_068640354.1 or WP_068641742.1.
- 2-Acyl-sn-glycero-3-phosphoglycerol (n-C18:0) + ATP + Octadecanoate (n-C18:0) -> AMP + Phosphatidylglycerol (dioctadecanoyl, n-C18:0) + Diphosphate in the cytosol. 2-acyl-glycerophospho-glycerol acyltransferase (n-C18:0), encoded by WP_068640354.1 or WP_068641742.1.
- H+ + Cis-octadec-11-enoyl-[acyl-carrier protein] (n-C18:1) + Phosphate -> Acyl carrier protein + Octadecanoyl-phosphate (n-C18:1) in the cytosol. Acyl-(acyl carrier protein):phosphate acyltransferase (C18:1), encoded by WP_007830471.1 and WP_084241905.1.
- Glycerol 3-phosphate + Octadecanoyl-phosphate (n-C18:1) -> 1-octadec-11-enoyl-sn-glycerol 3-phosphate + H+ + Phosphate in the cytosol. Acyl-phosphate:glycerol-3-phosphate acyltransferase (C18:1), encoded by WP_068643884.1.
- 1-octadec-11-enoyl-sn-glycerol 3-phosphate + Cis-octadec-11-enoyl-[acyl-carrier protein] (n-C18:1) -> Acyl carrier protein + 1,2-dioctadec-11-enoyl-sn-glycerol 3-phosphate in the cytosol. 1-octadec-7-enoyl-sn-glycerol 3-phosphate O-acyltransferase (n-C18:1) (EC 2.3.1.51), encoded by WP_068644694.1.
- CTP + H+ + 1,2-dioctadec-11-enoyl-sn-glycerol 3-phosphate -> CDP-1,2-dioctadec-11-enoylglycerol + Diphosphate in the cytosol. CDP-diacylglycerol synthetase (n-C18:1) (EC 2.7.7.41), encoded by WP_068640799.1 or WP_068643608.1.
- CDP-1,2-dioctadec-11-enoylglycerol + Glycerol 3-phosphate -> CMP + H+ + Phosphatidylglycerophosphate (dioctadec-11-enoyl, n-C18:1) in the cytosol. Phosphatidylglycerol synthase (n-C18:1) (EC 2.7.8.5), encoded by WP_068642420.1 or WP_068644296.1.
- H2O + Phosphatidylglycerophosphate (dioctadec-11-enoyl, n-C18:1) -> Phosphatidylglycerol (dioctadec-11-enoyl, n-C18:1) + Phosphate in the cytosol. Phosphatidylglycerol phosphate phosphatase (n-C18:1) (EC 3.1.3.27), encoded by WP_068643269.1.
- CDP-1,2-dioctadec-11-enoylglycerol + L-Serine -> CMP + H+ + Phosphatidylserine (dioctadec-11-enoyl, n-C18:1) in the cytosol. Phosphatidylserine syntase (n-C18:1) (EC 2.7.8.8), encoded by WP_068639839.1.
- H+ + Phosphatidylserine (dioctadec-11-enoyl, n-C18:1) -> CO2 + Phosphatidylethanolamine (dioctadec-11-enoyl, n-C18:1) in the cytosol. Phosphatidylserine decarboxylase (n-C18:1) (EC 4.1.1.65), encoded by WP_068643589.1 or WP_084242016.1.
- H2O + Octadecanoyl-phosphate (n-C18:1) -> 2 H+ + Octadecenoate (n-C18:1) + Phosphate in the cytosol. Acylphosphatase (C18:1), encoded by WP_084241716.1.
- 2-Acyl-sn-glycero-3-phosphoethanolamine (n-C18:1) + ATP + Octadecenoate (n-C18:1) -> AMP + Phosphatidylethanolamine (dioctadec-11-enoyl, n-C18:1) + Diphosphate in the cytosol. 2-acyl-glycerophospho-ethanolamine acyltransferase (n-C18:1), encoded by WP_068640354.1 or WP_068641742.1.
- 2-Acyl-sn-glycero-3-phosphoglycerol (n-C18:1) + ATP + Octadecenoate (n-C18:1) -> AMP + Phosphatidylglycerol (dioctadec-11-enoyl, n-C18:1) + Diphosphate in the cytosol. 2-acyl-glycerophospho-glycerol acyltransferase (n-C18:1), encoded by WP_068640354.1 or WP_068641742.1.
- Sn-Glycero-3-phosphocholine + H2O -> Choline + Glycerol 3-phosphate + H+ in the cytosol. Glycerophosphodiester phosphodiesterase (Glycerophosphocholine) (EC 3.1.4.46), encoded by WP_068640658.1 or WP_068645327.1.
- Glycerol 3-phosphate + NAD+ <-> Dihydroxyacetone phosphate + H+ + NADH in the cytosol. Glycerol-3-phosphate dehydrogenase (NAD) (EC 1.1.1.94), encoded by WP_068640691.1 or WP_068641314.1.
- Dihydroxyacetone phosphate + H+ + NADPH -> Glycerol 3-phosphate + NADP+ in the cytosol. Glycerol-3-phosphate dehydrogenase (NADP) (EC 1.1.1.94), encoded by WP_068640691.1.
- Glycerophosphoserine + H2O -> Glycerol 3-phosphate + H+ + L-Serine in the cytosol. Glycerophosphodiester phosphodiesterase (Glycerophosphoserine) (EC 3.1.4.46), encoded by WP_068640658.1.
- Glycerophosphoglycerol + H2O -> Glycerol + Glycerol 3-phosphate + H+ in the cytosol. Glycerophosphodiester phosphodiesterase (Glycerophosphoglycerol) (EC 3.1.4.46), encoded by WP_068640658.1 or WP_068645327.1.
- Sn-Glycero-3-phospho-1-inositol + H2O -> Glycerol 3-phosphate + H+ + Myo-Inositol in the cytosol. Glycerophosphodiester phosphodiesterase (Glycerophosphoinositol) (EC 3.1.4.44), encoded by WP_068640658.1.
- 2-dodecanoyl-sn-glycerol 3-phosphate + H2O -> Dodecanoate (n-C12:0) + Glycerol 3-phosphate + 2 H+ in the cytosol. Lysophospholipase L2 (2-acylglycerophosphotidate, n-C12:0) (EC 3.1.1.5), no gene assigned.
- 2-tetradecanoyl-sn-glycerol 3-phosphate + H2O -> Glycerol 3-phosphate + 2 H+ + Tetradecanoate (n-C14:0) in the cytosol. Lysophospholipase L2 (2-acylglycerophosphotidate, n-C14:0) (EC 3.1.1.5), no gene assigned.
- 2-tetradec-7-enoyl-sn-glycerol 3-phosphate + H2O -> Glycerol 3-phosphate + 2 H+ + Tetradecenoate (n-C14:1) in the cytosol. Lysophospholipase L2 (2-acylglycerophosphotidate, n-C14:1) (EC 3.1.1.5), no gene assigned.
- 2-hexadecanoyl-sn-glycerol 3-phosphate + H2O -> Glycerol 3-phosphate + 2 H+ + Hexadecanoate (n-C16:0) in the cytosol. Lysophospholipase L2 (2-acylglycerophosphotidate, n-C16:0) (EC 3.1.1.5), no gene assigned.
- 2-hexadec-9-enoyl-sn-glycerol 3-phosphate + H2O -> Glycerol 3-phosphate + 2 H+ + Hexadecenoate (n-C16:1) in the cytosol. Lysophospholipase L2 (2-acylglycerophosphotidate, n-C16:1), no gene assigned.

Subsystem: Glycerophospholipid metabolism